# Thiamine metabolism - Priestia sp. MF3
KEGG pathway prie00730
Organism: Priestia sp. MF3 (Prokaryotes > Bacteria > Bacilli > Priestia)
The steps and any description are KEGG's general ones. This genome's genes are matched to them by orthology.
Only part of this genome's gene assignments is listed here.
Class: Metabolism > Metabolism of cofactors and vitamins

Reactions:
* Adenylyl-[sulfur-carrier protein] => Thiocarboxy-[sulfur-carrier protein]. [Enzyme]-S-sulfanylcysteine + Adenylyl-[sulfur-carrier protein] + Reduced acceptor <=> AMP + Thiocarboxy-[sulfur-carrier protein] + [Enzyme]-cysteine + Acceptor (R07461, EC 2.8.1.4). Catalysed by tRNA uracil 4-sulfurtransferase: thiI (ACN5XJ_23885).
* Glycine => Iminoglycine. Glycine + Oxygen <=> Iminoglycine + Hydrogen peroxide (R07463, EC 1.4.3.19). Catalysed by glycine oxidase: thiO (ACN5XJ_02830).
